Phosphatidylethanolamine biosynthesis in Evansella cellulosilytica DSM 2522

Class: Phospholipid metabolism. Proteins placed by automatic annotation (unreviewed entries).

Other members. Genes: Bcell_1557 (E6TVZ7)
